Asparagine biosynthesis in Solibacillus silvestris StLB046

Genome GCF_000271325.1 (Bacilli); 1 of 2 orthologous groups present.

- AsnB, Asparagine synthetase B (glutamine-hydrolyzing) (COG0367; EC 6.3.5.4): SSIL_RS00605 (WP_014822339.1, 608 aa)
  L-aspartate + L-glutamine + ATP + H2O = L-asparagine + L-glutamate + AMP + diphosphate + H(+)
Not found in this genome: AsnA (COG2502)
